Pentose phosphate pathway in Limimonas halophila DSM 25584
Subsystem of EMBL GEMs Limimonas halophila DSM 25584, a genome-scale metabolic model of Limimonas halophila DSM 25584. It holds 6 reactions and 5 genes.
The model file names no subsystems; reactions are grouped by the subsystem or pathway that their identifiers have in BiGG, VMH, KEGG or MetaCyc, so a group may be only a fragment of its pathway.

- D-Glucose 6-phosphate <=> Beta D glucose 6 phosphate in the cytosol. Glucose 6 phosphate isomerase (EC 5.3.1.9), encoded by WP_090019066.1.
- Alpha-D-Ribose 5-phosphate <=> D-Ribulose 5-phosphate in the cytosol. Ribose-5-phosphate isomerase (EC 5.3.1.6), encoded by WP_090018953.1.
- D-Ribulose 5-phosphate <=> D-Xylulose 5-phosphate in the cytosol. Ribulose 5-phosphate 3-epimerase (EC 5.1.3.1), encoded by WP_090018418.1.
- Alpha-D-Ribose 5-phosphate + D-Xylulose 5-phosphate <=> Glyceraldehyde 3-phosphate + Sedoheptulose 7-phosphate in the cytosol. Transketolase (EC 2.2.1.1), encoded by WP_090018441.1.
- Glyceraldehyde 3-phosphate + Sedoheptulose 7-phosphate <=> D-Erythrose 4-phosphate + D-Fructose 6-phosphate in the cytosol. Transaldolase (EC 2.2.1.2), encoded by WP_090021784.1.
- D-Erythrose 4-phosphate + D-Xylulose 5-phosphate <=> D-Fructose 6-phosphate + Glyceraldehyde 3-phosphate in the cytosol. Transketolase (EC 2.2.1.1), encoded by WP_090018441.1.

Genes: WP_090019066.1, WP_090018418.1, WP_090018953.1, WP_090021784.1, WP_090018441.1